MapMan bin: Protein modification > phosphorylation > TKL protein kinase superfamily > protein kinase (LysM)
Species: Musa acuminata
Database: MapMan bin assignment (PLAZA 5.0)
Identifier: 18.4.1.21
Parent bin: Protein modification > phosphorylation > TKL protein kinase superfamily

Genes assigned to this bin (17):
Ma01_g18140, Ma02_g01210, Ma02_g11210, Ma03_g14150, Ma04_g01230, Ma04_g09320, Ma05_g10020, Ma05_g24000, Ma06_g28090, Ma07_g16820, Ma08_g04760, Ma10_g07750, Ma10_g08860, Ma11_g07320, Ma11_g10880, Ma11_g18400, Ma11_g20410
